One subsystem of AGORA2 Brachyspira aalborgi W1, a genome-scale metabolic model of Brachyspira aalborgi W1, version 2.01: 9 reactions and 9 genes.

- 2 Acetyl-CoA <-> Acetoacetyl-CoA + CoA in the cytosol. Acetyl Coenzyme A C-Acetyltransferase (EC 2.3.1.9), encoded by Brachyspira_aalborgi_W1__.RAST.CDS.1349 or Brachyspira_aalborgi_W1__.RAST.CDS.1349.
- chorismate + L-glutamine -> anthranilate + L-glutamate + H+ + Pyruvate in the cytosol. anthranilate synthase (EC 4.1.3.27), encoded by Brachyspira_aalborgi_W1__.RAST.CDS.671 and Brachyspira_aalborgi_W1__.RAST.CDS.670.
- anthranilate + 5-Phospho-alpha-D-ribose 1-diphosphate -> Diphosphate + N-(5-Phospho-D-ribosyl)anthranilate in the cytosol. anthranilate phosphoribosyltransferase (EC 2.4.2.18), encoded by Brachyspira_aalborgi_W1__.RAST.CDS.669.
- N-(5-Phospho-D-ribosyl)anthranilate <-> 1-(2-Carboxyphenylamino)-1-deoxy-D-ribulose 5-phosphate in the cytosol. phosphoribosylanthranilate isomerase (EC 5.3.1.24), encoded by Brachyspira_aalborgi_W1__.RAST.CDS.667.
- 1-(2-Carboxyphenylamino)-1-deoxy-D-ribulose 5-phosphate + H+ -> C-(3-Indolyl)-glycerol 3-phosphate + CO2 + H2O in the cytosol. indole-3-glycerol-phosphate synthase (EC 4.1.1.48), encoded by Brachyspira_aalborgi_W1__.RAST.CDS.668.
- C-(3-Indolyl)-glycerol 3-phosphate + L-serine -> Glyceraldehyde 3-phosphate + H2O + L-tryptophan in the cytosol. tryptophan synthase (indoleglycerol phosphate) (EC 4.2.1.20), encoded by Brachyspira_aalborgi_W1__.RAST.CDS.665 and (Brachyspira_aalborgi_W1__.RAST.CDS.666 or Brachyspira_aalborgi_W1__.RAST.CDS.354).
- C-(3-Indolyl)-glycerol 3-phosphate <-> Glyceraldehyde 3-phosphate + Indole in the cytosol. (1S,2R)-1-C-(indol-3-yl)glycerol 3-phosphate (EC 4.2.1.20), encoded by Brachyspira_aalborgi_W1__.RAST.CDS.665 and (Brachyspira_aalborgi_W1__.RAST.CDS.666 or Brachyspira_aalborgi_W1__.RAST.CDS.354).
- Indole + L-serine -> H2O + L-tryptophan in the cytosol. tryptophan synthase (indole) (EC 4.2.1.122, 4.2.1.20), encoded by Brachyspira_aalborgi_W1__.RAST.CDS.665 and (Brachyspira_aalborgi_W1__.RAST.CDS.666 or Brachyspira_aalborgi_W1__.RAST.CDS.354).
- chorismate + Ammonium -> anthranilate + H2O + H+ + Pyruvate in the cytosol. anthranilate synthase 2 (EC 4.1.3.27), encoded by Brachyspira_aalborgi_W1__.RAST.CDS.671 and Brachyspira_aalborgi_W1__.RAST.CDS.670.

Subsystem: Tryptophan metabolism